MapMan bin: Vesicle trafficking > post-Golgi trafficking > coat protein recruiting > ARF-GTPase guanyl-nucleotide exchange > ARF-GEF factor (GBF)
Species: Punica granatum
Database: MapMan bin assignment (PLAZA 5.0)
Identifier: 22.3.2.2.1
Parent bin: Vesicle trafficking > post-Golgi trafficking > coat protein recruiting > ARF-GTPase guanyl-nucleotide exchange

Genes assigned to this bin (3):
- PGR102G0887
- PGR102G3236
- PGR119G0784
